Organism: Tripterygium wilfordii
Source: MapMan bin assignment (PLAZA 5.0)

Genes assigned to this bin (13):
TWI31G0080, TWI31G0658, TWI31G0846, TWI31G1105, TWI31G1227, TWI32G1339, TWI34G1946, TWI53G0663, TWI53G1754, TWI63G0819, TWI77G0536, TWI79G0843, TWI79G1786

MapMan bin: Nutrient uptake > metal homeostasis > copper > uptake transport > copper transporter (COPT)
Identifier: 25.4.3.2.1
Parent bin: Nutrient uptake > metal homeostasis > copper > uptake transport
